Membrane Lipid Metabolism in Nocardia mexicana NBRC 108244
Subsystem of EMBL GEMs Nocardia mexicana NBRC 108244, a genome-scale metabolic model of Nocardia mexicana NBRC 108244. It holds 51 reactions and 48 genes.
The model file names no subsystems; reactions are grouped by the subsystem or pathway that their identifiers have in BiGG, VMH, KEGG or MetaCyc, so a group may be only a fragment of its pathway.

reaction | equation | compartment | EC | gene rule | PMID
Acyl-CoA dehydrogenase (butanoyl-CoA) | Butanoyl-CoA + FAD <=> Crotonoyl-CoA + FADH2 | cytosol | 1.3.99.3 | WP_068012952.1 or WP_068016692.1 or WP_068024699.1 or WP_068026578.1 or WP_068026976.1 or WP_068030560.1 or WP_068032065.1 | -
3-hydroxyacyl-CoA dehydratase (3-hydroxybutanoyl-CoA) | (S)-3-Hydroxybutanoyl-CoA <=> Crotonoyl-CoA + H2O | cytosol | 4.2.1.55 | WP_068014492.1 or WP_068019199.1 or WP_068020734.1 or WP_068020735.1 or WP_068020754.1 or WP_068028805.1 or WP_068028902.1 or WP_068029279.1 or WP_068029917.1 or WP_084519000.1 or WP_084520185.1 | -
Acyl-CoA dehydrogenase (hexanoyl-CoA) | FAD + Hexanoyl-CoA (n-C6:0CoA) <=> FADH2 + Trans-Hex-2-enoyl-CoA | cytosol | 1.3.99.3 | WP_068012952.1 or WP_068016692.1 or WP_068024699.1 or WP_068026578.1 or WP_068026976.1 or WP_068030560.1 or WP_068032065.1 | -
3-hydroxyacyl-CoA dehydratase (3-hydroxyhexanoyl-CoA) | (S)-3-Hydroxyhexanoyl-CoA <=> H2O + Trans-Hex-2-enoyl-CoA | cytosol | 4.2.1.74 | WP_068012980.1 or WP_068014492.1 or WP_068020734.1 or WP_068020735.1 or WP_068020754.1 or WP_068028805.1 or WP_068028902.1 or WP_068029917.1 or WP_084519000.1 or WP_084520185.1 | -
Acyl-CoA dehydrogenase (octanoyl-CoA) | FAD + Octanoyl-CoA (n-C8:0CoA) <=> FADH2 + Trans-Oct-2-enoyl-CoA | cytosol | 1.3.99.3 | WP_068012952.1 or WP_068016692.1 or WP_068024699.1 or WP_068026578.1 or WP_068026976.1 or WP_068030560.1 or WP_068032065.1 | -
3-hydroxyacyl-CoA dehydratase (3-hydroxyoctanoyl-CoA) | (S)-3-Hydroxyoctanoyl-CoA <=> H2O + Trans-Oct-2-enoyl-CoA | cytosol | 4.2.1.74 | WP_068012980.1 or WP_068014492.1 or WP_068020734.1 or WP_068020735.1 or WP_068020754.1 or WP_068028805.1 or WP_068028902.1 or WP_068029917.1 or WP_084519000.1 or WP_084520185.1 | -
Acyl-CoA dehydrogenase (dodecanoyl-CoA) | Dodecanoyl-CoA (n-C12:0CoA) + FAD => Trans-Dodec-2-enoyl-CoA + FADH2 | cytosol | 1.3.99.3 | WP_068012952.1 or WP_068016692.1 or WP_068024699.1 or WP_068026578.1 or WP_068026976.1 or WP_068030560.1 or WP_068032065.1 | -
3-hydroxyacyl-CoA dehydratase (3-hydroxydodecanoyl-CoA) | (S)-3-Hydroxydodecanoyl-CoA <=> Trans-Dodec-2-enoyl-CoA + H2O | cytosol | 4.2.1.74 | WP_068014492.1 or WP_068020734.1 or WP_068020735.1 or WP_068020754.1 or WP_068028805.1 or WP_068028902.1 or WP_068029917.1 or WP_084519000.1 or WP_084520185.1 | -
Acyl-CoA dehydrogenase (tetradecanoyl-CoA) | FAD + Tetradecanoyl-CoA (n-C14:0CoA) <=> FADH2 + Trans-Tetradec-2-enoyl-CoA | cytosol | 1.3.99.3 | WP_068012952.1 or WP_068016692.1 or WP_068024699.1 or WP_068026578.1 or WP_068026976.1 or WP_068030560.1 or WP_068032065.1 | -
3-cis-2-trans-enoyl-CoA isomerase | Tetradecenoyl-CoA (n-C14:1CoA) <=> Trans-Tetradec-2-enoyl-CoA | cytosol | 5.3.3.8 | WP_068014492.1 or WP_068020734.1 or WP_068020735.1 or WP_068020754.1 or WP_068028805.1 or WP_068029917.1 or WP_084519000.1 or WP_084520185.1 | -
3-hydroxyacyl-CoA dehydratase (3-hydroxytetradecanoyl-CoA) | (S)-3-Hydroxytetradecanoyl-CoA <=> H2O + Trans-Tetradec-2-enoyl-CoA | cytosol | 4.2.1.74 | WP_068012980.1 or WP_068014492.1 or WP_068020734.1 or WP_068020735.1 or WP_068020754.1 or WP_068028805.1 or WP_068028902.1 or WP_068029917.1 or WP_084519000.1 or WP_084520185.1 | -
Acyl-CoA dehydrogenase (octadecanoyl-CoA) | FAD + Stearoyl-CoA (n-C18:0CoA) <=> FADH2 + Trans-Octadec-2-enoyl-CoA | cytosol | - | WP_068012952.1 or WP_068016692.1 or WP_068024699.1 or WP_068026578.1 or WP_068026976.1 or WP_068030560.1 or WP_068032065.1 | -
3-cis-2-trans-enoyl-CoA isomerase | Octadecenoyl-CoA (n-C18:1CoA) <=> Trans-Octadec-2-enoyl-CoA | cytosol | 5.3.3.8 | WP_068014492.1 or WP_068020734.1 or WP_068020735.1 or WP_068020754.1 or WP_068028805.1 or WP_068029917.1 or WP_084519000.1 or WP_084520185.1 | -
3-hydroxyacyl-CoA dehydratase (3-hydroxyoctadecanoyl-CoA) | (S)-3-Hydroxyoctadecanoyl-CoA <=> H2O + Trans-Octadec-2-enoyl-CoA | cytosol | 4.2.1.134 | WP_068014492.1 or WP_068020734.1 or WP_068020735.1 or WP_068020754.1 or WP_068028805.1 or WP_068029917.1 or WP_084519000.1 or WP_084520185.1 | -
3-cis-2-trans-enoyl-CoA isomerase | Hexadecenoyl-CoA (n-C16:1CoA) <=> Trans-Hexadec-2-enoyl-CoA | cytosol | 5.3.3.8 | WP_068014492.1 or WP_068020734.1 or WP_068020735.1 or WP_068020754.1 or WP_068028805.1 or WP_068029917.1 or WP_084519000.1 or WP_084520185.1 | -
Acyl-CoA dehydrogenase (hexadecanoyl-CoA) | FAD + Palmitoyl-CoA (n-C16:0CoA) <=> FADH2 + Trans-Hexadec-2-enoyl-CoA | cytosol | 1.3.99.3 | WP_068012952.1 or WP_068016692.1 or WP_068024699.1 or WP_068026578.1 or WP_068026976.1 or WP_068030560.1 or WP_068032065.1 | -
3-hydroxyacyl-CoA dehydratase (3-hydroxyhexadecanoyl-CoA) | (S)-3-Hydroxyhexadecanoyl-CoA <=> H2O + Trans-Hexadec-2-enoyl-CoA | cytosol | 4.2.1.74 | WP_068012980.1 or WP_068014492.1 or WP_068020734.1 or WP_068020735.1 or WP_068020754.1 or WP_068028805.1 or WP_068028902.1 or WP_068029917.1 or WP_084519000.1 or WP_084520185.1 | -
Acetyl-CoA C-acetyltransferase | 2 Acetyl-CoA <=> Acetoacetyl-CoA + CoA | cytosol | 2.3.1.9 | WP_068012862.1 or WP_068016301.1 or WP_068016426.1 or WP_068016696.1 or WP_068019345.1 or WP_068019605.1 or WP_068022507.1 or WP_068030884.1 or WP_068031733.1 | -
3-hydroxyacyl-CoA dehydrogenase (acetoacetyl-CoA) | Acetoacetyl-CoA + H+ + NADH <=> (S)-3-Hydroxybutanoyl-CoA + NAD+ | cytosol | 1.1.1.35 | WP_068012821.1 or WP_068013086.1 or WP_068014492.1 | -
3-hydroxyacyl-CoA dehydrogenase (acetoacetyl-CoA) | (S)-3-Hydroxybutanoyl-CoA + NAD+ => Acetoacetyl-CoA + H+ + NADH | cytosol | 1.1.1.35 | WP_068014492.1 or WP_068019199.1 or WP_068027538.1 or WP_084519000.1 | -
3-ketoacyl-CoA thiolase | Acetoacetyl-CoA + CoA => 2 Acetyl-CoA | cytosol | 2.3.1.9 | WP_068012862.1 or WP_068016301.1 or WP_068031733.1 | -
Acetyl-CoA C-acyltransferase (butanoyl-CoA) (r) | Acetyl-CoA + Butanoyl-CoA <=> 3-Oxohexanoyl-CoA + CoA | cytosol | 2.3.1.9 | WP_068012862.1 or WP_068016301.1 or WP_068016696.1 or WP_068019345.1 or WP_068019605.1 or WP_068022507.1 or WP_068031733.1 | -
3-hydroxyacyl-CoA dehydrogenase (3-oxohexanoyl-CoA) | 3-Oxohexanoyl-CoA + H+ + NADH <=> (S)-3-Hydroxyhexanoyl-CoA + NAD+ | cytosol | 1.1.1.35 | WP_068012821.1 or WP_068013086.1 or WP_068014492.1 | -
3-hydroxyacyl-CoA dehydrogenase (3-oxohexanoyl-CoA) | (S)-3-Hydroxyhexanoyl-CoA + NAD+ => 3-Oxohexanoyl-CoA + H+ + NADH | cytosol | 1.1.1.35 | WP_068014492.1 or WP_068027538.1 or WP_084519000.1 | -
Acetyl-CoA C-acyltransferase (hexanoyl-CoA) (r) | Acetyl-CoA + Hexanoyl-CoA (n-C6:0CoA) <=> 3-Oxooctanoyl-CoA + CoA | cytosol | 2.3.1.9 | WP_068012862.1 or WP_068016301.1 or WP_068019345.1 or WP_068019605.1 or WP_068022507.1 or WP_068031733.1 | -
3-hydroxyacyl-CoA dehydrogenase (3-oxooctanoyl-CoA) | 3-Oxooctanoyl-CoA + H+ + NADH <=> (S)-3-Hydroxyoctanoyl-CoA + NAD+ | cytosol | 1.1.1.35 | WP_068012821.1 or WP_068013086.1 or WP_068014492.1 | -
3-hydroxyacyl-CoA dehydrogenase (3-oxooctanoyl-CoA) | (S)-3-Hydroxyoctanoyl-CoA + NAD+ => 3-Oxooctanoyl-CoA + H+ + NADH | cytosol | 1.1.1.35 | WP_068014492.1 or WP_068027538.1 or WP_084519000.1 | -
Acetyl-CoA C-acyltransferase (octanoyl-CoA) (r) | Acetyl-CoA + Octanoyl-CoA (n-C8:0CoA) <=> 3-Oxodecanoyl-CoA + CoA | cytosol | 2.3.1.9 | WP_068012862.1 or WP_068016301.1 or WP_068019345.1 or WP_068019605.1 or WP_068022507.1 or WP_068031733.1 | -
3-hydroxyacyl-CoA dehydrogenase (3-oxodecanoyl-CoA) | 3-Oxodecanoyl-CoA + H+ + NADH <=> (S)-3-Hydroxydecanoyl-CoA + NAD+ | cytosol | 1.1.1.35 | WP_068012821.1 or WP_068013086.1 or WP_068014492.1 | -
3-hydroxyacyl-CoA dehydratase (3-hydroxydecanoyl-CoA) | (S)-3-Hydroxydecanoyl-CoA <=> Trans-Dec-2-enoyl-CoA + H2O | cytosol | 4.2.1.74 | WP_068012980.1 or WP_068014492.1 or WP_068020734.1 or WP_068020735.1 or WP_068020754.1 or WP_068028805.1 or WP_068028902.1 or WP_068029917.1 or WP_084519000.1 or WP_084520185.1 | -
Acyl-CoA dehydrogenase (decanoyl-CoA) | Decanoyl-CoA (n-C10:0CoA) + FAD <=> Trans-Dec-2-enoyl-CoA + FADH2 | cytosol | 1.3.99.3 | WP_068012952.1 or WP_068016692.1 or WP_068024699.1 or WP_068026578.1 or WP_068026976.1 or WP_068030560.1 or WP_068032065.1 | -
3-hydroxyacyl-CoA dehydrogenase (3-oxodecanoyl-CoA) | (S)-3-Hydroxydecanoyl-CoA + NAD+ => 3-Oxodecanoyl-CoA + H+ + NADH | cytosol | 1.1.1.35 | WP_068014492.1 or WP_068027538.1 or WP_084519000.1 | -
Acetyl-CoA C-acyltransferase (dodecanoyl-CoA) (r) | Acetyl-CoA + Dodecanoyl-CoA (n-C12:0CoA) <=> 3-Oxotetradecanoyl-CoA + CoA | cytosol | 2.3.1.9 | WP_068012862.1 or WP_068016301.1 or WP_068019345.1 or WP_068019605.1 or WP_068022507.1 or WP_068031733.1 | -
3-hydroxyacyl-CoA dehydrogenase (3-oxotetradecanoyl-CoA) | 3-Oxotetradecanoyl-CoA + H+ + NADH <=> (S)-3-Hydroxytetradecanoyl-CoA + NAD+ | cytosol | 1.1.1.35 | WP_068012821.1 or WP_068013086.1 or WP_068014492.1 | -
3-hydroxyacyl-CoA dehydrogenase (3-oxotetradecanoyl-CoA) | (S)-3-Hydroxytetradecanoyl-CoA + NAD+ => 3-Oxotetradecanoyl-CoA + H+ + NADH | cytosol | 1.1.1.35 | WP_068014492.1 or WP_068027538.1 or WP_084519000.1 | -
Acetyl-CoA C-acyltransferase (tetradecanoyl-CoA) (r) | Acetyl-CoA + Tetradecanoyl-CoA (n-C14:0CoA) <=> 3-Oxohexadecanoyl-CoA + CoA | cytosol | 2.3.1.9 | WP_068012862.1 or WP_068016301.1 or WP_068019345.1 or WP_068019605.1 or WP_068022507.1 or WP_068031733.1 | -
3-hydroxyacyl-CoA dehydrogenase (3-oxohexadecanoyl-CoA) | 3-Oxohexadecanoyl-CoA + H+ + NADH <=> (S)-3-Hydroxyhexadecanoyl-CoA + NAD+ | cytosol | 1.1.1.35 | WP_068012821.1 or WP_068013086.1 or WP_068014492.1 | -
3-hydroxyacyl-CoA dehydrogenase (3-oxohexadecanoyl-CoA) | (S)-3-Hydroxyhexadecanoyl-CoA + NAD+ => 3-Oxohexadecanoyl-CoA + H+ + NADH | cytosol | 1.1.1.35 | WP_068014492.1 or WP_068027538.1 or WP_084519000.1 | -
Acetyl-CoA acyltransferase (hexadecanoyl-CoA), (r) | 3-Oxooctadecanoyl-CoA + CoA <=> Acetyl-CoA + Palmitoyl-CoA (n-C16:0CoA) | cytosol | - | WP_068012862.1 or WP_068016301.1 or WP_068019345.1 or WP_068019605.1 or WP_068022507.1 or WP_068031733.1 | -
Acetyl-CoA carboxylase | Acetyl-CoA + ATP + Bicarbonate => ADP + H+ + Malonyl-CoA + Phosphate | cytosol | 6.4.1.2 | (WP_068014453.1 and WP_068032464.1) or (WP_068025262.1 and WP_068025345.1 and WP_084520052.1) | -
Malonyl-CoA-ACP transacylase | Acyl carrier protein + Malonyl-CoA <=> CoA + Malonyl-[acyl-carrier protein] | cytosol | 2.3.1.86 | WP_084519277.1 | -
Beta-ketoacyl-ACP synthase | Acetyl-ACP + H+ + Malonyl-[acyl-carrier protein] => Acyl carrier protein + Acetoacetyl-ACP + CO2 | cytosol | 2.3.1.86 | WP_068014611.1 or WP_068019865.1 or WP_068025260.1 or WP_068026191.1 or WP_084520023.1 or (WP_068014611.1 and WP_068026191.1) | -
Acetyl-CoA ACP transacylase | Acyl carrier protein + Acetyl-CoA <=> Acetyl-ACP + CoA | cytosol | 2.3.1.86 | WP_068025260.1 or WP_068026191.1 or WP_084519644.1 or WP_084520023.1 or (WP_068016040.1 and WP_068025255.1) | -
Beta-ketoacyl-ACP synthase (2) | Acetyl-CoA + H+ + Malonyl-[acyl-carrier protein] => Acetoacetyl-ACP + CO2 + CoA | cytosol | 2.3.1.180 | WP_068016040.1 or WP_068025260.1 or WP_084519644.1 or WP_084520023.1 or (WP_068014611.1 and WP_068026191.1) | -
3-hydroxy-myristoyl-ACP synthesis | Dodecanoyl-ACP (n-C12:0ACP) + 2 H+ + Malonyl-[acyl-carrier protein] + NADPH => (R)-3-Hydroxytetradecanoyl-[acyl-carrier protein] + Acyl carrier protein + CO2 + NADP+ | cytosol | - | (WP_068024697.1 and WP_068025260.1) or (WP_068014611.1 and WP_068020317.1 and WP_068026191.1) or (WP_068014611.1 and WP_068024697.1 and WP_068026191.1) or (WP_068014611.1 and WP_068026191.1 and WP_068031518.1) | -
Malonyl-ACP decarboxylase | H+ + Malonyl-[acyl-carrier protein] => Acetyl-ACP + CO2 | cytosol | 4.1.1.87 | WP_068014611.1 or WP_068025260.1 or WP_084520023.1 | -
Acetyl-CoA C-acyltransferase (decanoyl-CoA) (r) | 3-Oxododecanoyl-CoA + CoA => Acetyl-CoA + Decanoyl-CoA (n-C10:0CoA) | cytosol | 2.3.1.9 | WP_068012862.1 or WP_068016301.1 or WP_068019345.1 or WP_068019605.1 or WP_068022507.1 or WP_068031733.1 | -
3-hydroxyacyl-CoA dehydrogenase (3-oxododecanoyl-CoA) | 3-Oxododecanoyl-CoA + H+ + NADH <=> (S)-3-Hydroxydodecanoyl-CoA + NAD+ | cytosol | 1.1.1.35 | WP_068012821.1 or WP_068013086.1 or WP_068014492.1 | -
3-hydroxyacyl-CoA dehydrogenase (3-oxododecanoyl-CoA) | (S)-3-Hydroxydodecanoyl-CoA + NAD+ => 3-Oxododecanoyl-CoA + H+ + NADH | cytosol | 1.1.1.35 | WP_068014492.1 or WP_068027538.1 or WP_084519000.1 | -
3-hydroxyacyl-CoA dehydrogenase (3-oxooctadecanoyl-CoA), peroxisomal | 3-Oxooctadecanoyl-CoA + H+ + NADH <=> (S)-3-Hydroxyoctadecanoyl-CoA + NAD+ | cytosol | 1.1.1.35 | WP_068012821.1 or WP_068013086.1 or WP_068014492.1 | -
3-hydroxyacyl-CoA dehydrogenase (3-oxooctadecanoyl-CoA) | (S)-3-Hydroxyoctadecanoyl-CoA + NAD+ => 3-Oxooctadecanoyl-CoA + H+ + NADH | cytosol | 1.1.1.35 | WP_068014492.1 or WP_084519000.1 | -

Genes: WP_068012862.1, WP_068016301.1, WP_068016426.1, WP_068016696.1, WP_068019345.1, WP_068019605.1, WP_068022507.1, WP_068030884.1, WP_068031733.1, WP_068014453.1, WP_068032464.1, WP_068025262.1, WP_068025345.1, WP_084520052.1, WP_068012952.1, WP_068016692.1, WP_068024699.1, WP_068026578.1, WP_068026976.1, WP_068030560.1, WP_068032065.1, WP_068025260.1, WP_068026191.1, WP_084519644.1, WP_084520023.1, WP_068016040.1, WP_068025255.1, WP_068014492.1, WP_068020734.1, WP_068020735.1, WP_068020754.1, WP_068028805.1, WP_068029917.1, WP_084519000.1, WP_084520185.1, WP_068019199.1, WP_068028902.1, WP_068029279.1, WP_068012980.1, WP_068012821.1, WP_068013086.1, WP_068027538.1, WP_068014611.1, WP_068019865.1, WP_068024697.1, WP_068020317.1, WP_068031518.1, WP_084519277.1